Organism: Physcomitrium patens
Source: MapMan bin assignment (MapMan store resource 542)

Component (1):
pp3c22_850v3.1

Component MSH3 (2):
pp3c2_16220v3.1, pp3c2_16228v3.1

Component MSH6 (1):
pp3c20_1350v3.1

Component MSH7 (1):
pp3c9_1020v3.1

MapMan bin: DNA damage response > mismatch repair (MMR) > MSH2-x mismatch repair heterodimer components
Identifier: 14.7.1
Parent bin: DNA damage response > mismatch repair (MMR)
Child terms with annotated genes: DNA damage response > mismatch repair (MMR) > MSH2-x mismatch repair heterodimer components > component MSH2 (1); DNA damage response > mismatch repair (MMR) > MSH2-x mismatch repair heterodimer components > component MSH3 (2); DNA damage response > mismatch repair (MMR) > MSH2-x mismatch repair heterodimer components > component MSH6 (1); DNA damage response > mismatch repair (MMR) > MSH2-x mismatch repair heterodimer components > component MSH7 (1)
